A KEGG organism pathway
Organism: Streptomyces roseicoloratus (Prokaryotes > Bacteria > Actinomycetota > Streptomyces)
Derived from the reference map by orthology, which does not show that the pathway is active here.

[Reactions]
- 2,5-Diamino-6-(5-phospho-D-ribosylamino)pyrimidin-4(3H)-one => 5-Amino-6-(5'-phosphoribosylamino)uracil. 2,5-Diamino-6-(5-phospho-D-ribosylamino)pyrimidin-4(3H)-one + H2O <=> 5-Amino-6-(5'-phosphoribosylamino)uracil + Ammonia (R03459, EC 3.5.4.26). Catalysed by diaminohydroxyphosphoribosylaminopyrimidine deaminase / 5-amino-6-(5-phosphoribosylamino)uracil reductase: ribD (RGF97_28825).
- 5-Amino-6-(5'-phosphoribosylamino)uracil => 5-Amino-6-(5'-phospho-D-ribitylamino)uracil. 5-Amino-6-(5'-phospho-D-ribitylamino)uracil + NADP+ <=> 5-Amino-6-(5'-phosphoribosylamino)uracil + NADPH + H+ (R03458, EC 1.1.1.193). Catalysed by diaminohydroxyphosphoribosylaminopyrimidine deaminase / 5-amino-6-(5-phosphoribosylamino)uracil reductase: ribD.
- 5-Amino-6-(1-D-ribitylamino)uracil + L-3,4-Dihydroxybutan-2-one 4-phosphate => 6,7-Dimethyl-8-(D-ribityl)lumazine. 5-Amino-6-(1-D-ribitylamino)uracil + L-3,4-Dihydroxybutan-2-one 4-phosphate <=> 6,7-Dimethyl-8-(D-ribityl)lumazine + 2 H2O + Orthophosphate (R04457, EC 2.5.1.78). Catalysed by 6,7-dimethyl-8-ribityllumazine synthase: ribH (RGF97_28845).
- 6,7-Dimethyl-8-(D-ribityl)lumazine => Riboflavin. 2 6,7-Dimethyl-8-(D-ribityl)lumazine <=> Riboflavin + 5-Amino-6-(1-D-ribitylamino)uracil (R00066, EC 2.5.1.9). Catalysed by riboflavin synthase: RGF97_28830.
- Riboflavin => FMN. ATP + Riboflavin <=> ADP + FMN (R00549, EC 2.7.1.26). Catalysed by riboflavin kinase / FMN adenylyltransferase: RGF97_07815.
- FMN => FAD. ATP + FMN <=> Diphosphate + FAD (R00161, EC 2.7.7.2). Catalysed by riboflavin kinase / FMN adenylyltransferase: RGF97_07815.
- FMN => Reduced FMN. Reduced FMN + NADP+ <=> FMN + NADPH + H+ (R05706, EC 1.5.1.38). Catalysed by FMN reductase: RGF97_04030, RGF97_16945, RGF97_32480.

This pathway is Riboflavin metabolism - Streptomyces roseicoloratus.
KEGG pathway sroc00740
Class: Metabolism > Metabolism of cofactors and vitamins
